1,6-anhydro-N-acetylmuramate degradation in Hymenobacter wooponensis

Class: Amino-sugar metabolism. Proteins placed by automatic annotation (unreviewed entries).

Member: anhydro-N-acetylmuramic acid kinase (EC 2.7.1.170). Genes: anmK (EU557_07165, A0A4Z0MPZ0)
  1,6-anhydro-N-acetyl-beta-muramate + ATP + H2O = N-acetyl-D-muramate 6-phosphate + ADP + H(+) [RHEA:24952]
